Organism: Lolium perenne
Source: MapMan bin assignment (PLAZA 5.0)

Genes assigned to this bin (1):
- V3.Lp_chr5_0G6808

MapMan bin: Multi-process regulation > phosphatidylinositol and inositol phosphate system > degradation > inositol-polyphosphate 1-phosphatase (SAL)
Identifier: 27.5.2.3
Parent bin: Multi-process regulation > phosphatidylinositol and inositol phosphate system > degradation
